D-Amino acid metabolism - Allocoprococcus comes
KEGG pathway ccom00470
Organism: Allocoprococcus comes (Prokaryotes > Bacteria > Clostridia > Allocoprococcus)
Projected from a reference pathway through KEGG orthologs, so not all of it need apply to this organism.
Class: Metabolism > Metabolism of other amino acids

[Reactions]
* D-Ornithine <=> 5-Amino-2-oxopentanoic acid. D-Ornithine + 2-Oxo acid <=> 5-Amino-2-oxopentanoic acid + D-Amino acid (R02459, EC 2.6.1.21). Catalysed by D-alanine transaminase: I6K69_13380.
* D-Arginine <=> 5-Guanidino-2-oxopentanoate. D-Arginine + 2-Oxo acid <=> 5-Guanidino-2-oxopentanoate + D-Amino acid (R02924, EC 2.6.1.21). Catalysed by D-alanine transaminase: I6K69_13380.
* L-Alanine <=> D-Alanine (R00401, EC 5.1.1.1). Catalysed by alanine racemase: alr (I6K69_00760).
* D-Alanine <=> Pyruvate. D-Alanine + 2-Oxoglutarate <=> Pyruvate + D-Glutamate (R01148, EC 2.6.1.21). Catalysed by D-alanine transaminase: I6K69_13380.
* D-Alanine => D-Alanyl-D-alanine. ATP + 2 D-Alanine <=> ADP + Orthophosphate + D-Alanyl-D-alanine (R01150, EC 6.3.2.4). Catalysed by D-alanine-D-alanine ligase: I6K69_04965.
* D-Alanine <=> Pyruvate. D-Amino acid + Pyruvate <=> 2-Oxo acid + D-Alanine (R01344, EC 2.6.1.21). Catalysed by D-alanine transaminase: I6K69_13380.
* L-Aspartate <=> D-Aspartate (R00491, EC 5.1.1.13). Catalysed by aspartate racemase: I6K69_13990.
* D-Glutamine => D-Glutamate. D-Glutamine + H2O <=> D-Glutamate + Ammonia (R01579, EC 3.5.1.2). Catalysed by glutaminase: glsA (I6K69_09700).
* D-Glutamate => UDP-N-acetylmuramoyl-L-alanyl-D-glutamate. ATP + UDP-N-acetylmuramoyl-L-alanine + D-Glutamate <=> ADP + Orthophosphate + UDP-N-acetylmuramoyl-L-alanyl-D-glutamate (R02783, EC 6.3.2.9). Catalysed by UDP-N-acetylmuramoylalanine--D-glutamate ligase: I6K69_14575.
* L-Glutamate <=> D-Glutamate (R00260, EC 5.1.1.3). Catalysed by glutamate racemase: murI (I6K69_03345).
* D-Serine <=> Pyruvate. D-Serine <=> Pyruvate + Ammonia (R00221, EC 4.3.1.18). Catalysed by D-serine dehydratase: I6K69_09710.
* D-Phenylalanine <=> Phenylpyruvate. D-Phenylalanine + 2-Oxoglutarate <=> Phenylpyruvate + D-Glutamate (R01582, EC 2.6.1.21). Catalysed by D-alanine transaminase: I6K69_13380.
* L-Proline <=> D-Proline (R01255, EC 5.1.1.4). Catalysed by proline racemase: I6K69_12515.
* D-Proline => 5-Aminopentanoate. 5-Aminopentanoate <=> D-Proline (R02825, EC 1.21.4.1). Catalysed by D-proline reductase (dithiol) PrdA: prdA (I6K69_12530); D-proline reductase (dithiol) PrdB: prdB (I6K69_12540).
* LL-2,6-Diaminoheptanedioate <=> meso-2,6-Diaminoheptanedioate (R02735, EC 5.1.1.7). Catalysed by diaminopimelate epimerase: I6K69_05610.
* meso-2,6-Diaminoheptanedioate => L-Lysine. meso-2,6-Diaminoheptanedioate <=> L-Lysine + CO2 (R00451, EC 4.1.1.20). Catalysed by diaminopimelate decarboxylase: I6K69_00550.
* D-Lysine => 6-Amino-2-oxohexanoate. D-Lysine + 2-Oxo acid <=> 6-Amino-2-oxohexanoate + D-Amino acid (R02851, EC 2.6.1.21). Catalysed by D-alanine transaminase: I6K69_13380.
